Tyrosine, Tryptophan, and Phenylalanine Metabolism in Rhodanobacter fulvus Jip2
Subsystem of EMBL GEMs Rhodanobacter fulvus Jip2, a genome-scale metabolic model of Rhodanobacter fulvus Jip2. It holds 20 reactions and 22 genes.
The model file names no subsystems; reactions are grouped by the subsystem or pathway that their identifiers have in BiGG, VMH, KEGG or MetaCyc, so a group may be only a fragment of its pathway.

reaction | equation | compartment | EC | gene rule | PMID
3-deoxy-D-arabino-heptulosonate 7-phosphate synthetase | D-Erythrose 4-phosphate + H2O + Phosphoenolpyruvate => 2-Dehydro-3-deoxy-D-arabino-heptonate 7-phosphate + Phosphate | cytosol | 2.5.1.54 | WP_007079855.1 or WP_007082201.1 | -
3-dehydroquinate synthase | 2-Dehydro-3-deoxy-D-arabino-heptonate 7-phosphate => 3-Dehydroquinate + Phosphate | cytosol | 4.2.3.4 | WP_007080019.1 | -
3-dehydroquinate dehydratase, irreversible | 3-Dehydroquinate => 3-Dehydroshikimate + H2O | cytosol | 4.2.1.10 | WP_007081525.1 | -
Shikimate dehydrogenase | 3-Dehydroshikimate + H+ + NADPH <=> NADP+ + Shikimate | cytosol | 1.1.1.282 | WP_007082383.1 | -
Shikimate kinase | ATP + Shikimate => ADP + H+ + Shikimate 5-phosphate | cytosol | 2.7.1.71 | WP_007080018.1 | -
3-phosphoshikimate 1-carboxyvinyltransferase | Phosphoenolpyruvate + Shikimate 5-phosphate <=> 5-O-(1-Carboxyvinyl)-3-phosphoshikimate + Phosphate | cytosol | 2.5.1.19 | WP_007081876.1 | -
Chorismate synthase | 5-O-(1-Carboxyvinyl)-3-phosphoshikimate => Chorismate + Phosphate | cytosol | 4.2.3.5 | WP_007082813.1 | -
Anthranilate synthase | Chorismate + L-Glutamine => Anthranilate + L-Glutamate + H+ + Pyruvate | cytosol | 4.1.3.27 | (WP_007081216.1 and WP_007081242.1) or (WP_007081216.1 and WP_040670825.1) | -
Anthranilate phosphoribosyltransferase | Anthranilate + 5-Phospho-alpha-D-ribose 1-diphosphate => Diphosphate + N-(5-Phospho-D-ribosyl)anthranilate | cytosol | 2.4.2.18 | WP_040670567.1 | -
Phosphoribosylanthranilate isomerase (irreversible) | N-(5-Phospho-D-ribosyl)anthranilate => 1-(2-Carboxyphenylamino)-1-deoxy-D-ribulose 5-phosphate | cytosol | 5.3.1.24 | WP_007082808.1 | -
Indole-3-glycerol-phosphate synthase | 1-(2-Carboxyphenylamino)-1-deoxy-D-ribulose 5-phosphate + H+ => C'-(3-Indolyl)-glycerol 3-phosphate + CO2 + H2O | cytosol | 4.1.1.48 | WP_007081214.1 | -
Tryptophan synthase (indoleglycerol phosphate) | C'-(3-Indolyl)-glycerol 3-phosphate + L-Serine => Glyceraldehyde 3-phosphate + H2O + L-Tryptophan | cytosol | 4.2.1.20 | WP_007082805.1 and WP_007082806.1 | -
Tryptophan synthase (indoleglycerol phosphate) | C'-(3-Indolyl)-glycerol 3-phosphate => Glyceraldehyde 3-phosphate + Indole | cytosol | 4.2.1.20 | WP_007082805.1 | -
Tryptophan synthase (indole) | Indole + L-Serine => H2O + L-Tryptophan | cytosol | 4.2.1.20 | WP_007082806.1 | -
Phenylalanine transaminase | 2-Oxoglutarate + L-Phenylalanine <=> L-Glutamate + Phenylpyruvate | cytosol | 2.6.1.9 | WP_007079693.1 or WP_007081121.1 or WP_007081301.1 or WP_007081394.1 or WP_007081855.1 | -
Tyrosine transaminase | 2-Oxoglutarate + L-Tyrosine <=> 3-(4-Hydroxyphenyl)pyruvate + L-Glutamate | cytosol | 2.6.1.1, 2.6.1.5, 2.6.1.57 | WP_007081301.1 or WP_007081855.1 | -
Indolepyruvate ferredoxin oxidoreductase (phenylpyvurate) | CoA + Phenylpyruvate + Ferredoxin (oxidized form 4:2) <=> CO2 + H+ + Phenylacetyl-CoA + Ferredoxin (reduced form 4:2) | cytosol | - | - | -
Chorismate mutase | Chorismate => Prephenate | cytosol | 5.4.99.5 | WP_007081875.1 | -
Prephenate dehydrogenase | NAD+ + Prephenate => 3-(4-Hydroxyphenyl)pyruvate + CO2 + NADH | cytosol | 1.3.1.12 | WP_007081876.1 | -
Prephenate dehydratase | H+ + Prephenate => CO2 + H2O + Phenylpyruvate | cytosol | 4.2.1.91 | WP_007081875.1 | -

Genes: WP_040670567.1, WP_007081216.1, WP_007081242.1, WP_040670825.1, WP_007081875.1, WP_007082813.1, WP_007079855.1, WP_007082201.1, WP_007080019.1, WP_007081525.1, WP_007081214.1, WP_007079693.1, WP_007081121.1, WP_007081301.1, WP_007081394.1, WP_007081855.1, WP_007081876.1, WP_007082808.1, WP_007082383.1, WP_007080018.1, WP_007082805.1, WP_007082806.1